Biotin metabolism - Trichophyton verrucosum
KEGG pathway tve00780
Organism: Trichophyton verrucosum (Eukaryotes > Fungi > Ascomycetes > Eurotiomycetes)
Genes are placed on KEGG's reference pathway by orthology. The organism may not use every step.
Class: Metabolism > Metabolism of cofactors and vitamins

Biotin (vitamin H or vitamin B7) is the essential cofactor of biotin-dependent carboxylases, such as pyruvate carboxylase and acetyl-CoA carboxylase. Mammals cannot synthesize biotin, while in bacteria, fungi, and plants it is synthesized from pimelate thioester through different pathways. In E. coli and many organisms, pimelate thioester is derived from malonyl-ACP. The pathway starts with the methylation to malonyl-ACP methyl ester, followed by the fatty acid chain elongation cycle to form pimeloyl-ACP methyl ester, which is then demethylated to form pimeloyl-ACP. Pimeloyl-ACP is converted to biotin through the final four steps in the biotin bicyclic ring assembly, which are conserved among biotin-producing organisms. In B. subtilis, biotin is derived from pimeloyl-ACP formed by oxidative cleavage of long-chain acyl-ACPs. Some bacteria synthesize biotin from pimeloyl-CoA derived from pimelate. Biotin is covalently attached to biotin-dependent carboxylase by biotin protein ligase, also known as holocarboxylase synthase in mammals, to form an active holocarboxylase. After degradation of the biotinylated carboxylase into biocytin, it is further degraded by biotinidase to release free biotin, which is recycled in holocarboxylase synthesis. Biotin is catabolized by beta-oxidation of the valeric acid side chain or oxidation of sulfur in the heterocyclic ring.

Biotin biosynthesis, pimeloyl-ACP/CoA => biotin (module M00123, complete in this genome)
Step 1: Pimeloyl-[acyl-carrier protein] => 8-Amino-7-oxononanoate. Pimeloyl-[acyl-carrier protein] + L-Alanine <=> 8-Amino-7-oxononanoate + Acyl-carrier protein + CO2 (R10124, EC 2.3.1.47). Catalysed by 8-amino-7-oxononanoate synthase: TRV_04237, TRV_04742.
Step 2: New starting compound: Pimeloyl-CoA => 8-Amino-7-oxononanoate. Pimeloyl-CoA + L-Alanine <=> 8-Amino-7-oxononanoate + CoA + CO2 (R03210, EC 2.3.1.47). Catalysed by 8-amino-7-oxononanoate synthase: TRV_04237, TRV_04742.
Step 3: 8-Amino-7-oxononanoate => 7,8-Diaminononanoate. S-Adenosyl-L-methionine + 8-Amino-7-oxononanoate <=> S-Adenosyl-4-methylthio-2-oxobutanoate + 7,8-Diaminononanoate (R03231, EC 2.6.1.62). Catalysed by bifunctional dethiobiotin synthetase / spermidine---8-amino-7-oxononanoate transaminase: TRV_04743.
Step 4: 7,8-Diaminononanoate => Dethiobiotin. ATP + 7,8-Diaminononanoate + CO2 <=> ADP + Orthophosphate + Dethiobiotin (R03182, EC 6.3.3.3). Catalysed by bifunctional dethiobiotin synthetase / spermidine---8-amino-7-oxononanoate transaminase: TRV_04743.
Step 5: Dethiobiotin => Biotin. Dethiobiotin + Sulfur donor + 2 S-Adenosyl-L-methionine + 2 e- + 2 H+ <=> Biotin + 2 L-Methionine + 2 5'-Deoxyadenosine (R01078, EC 2.8.1.6). Catalysed by biotin synthase: TRV_04744.

Further reactions
Malonyl-[acp] methyl ester => 3-Ketoglutaryl-[acp] methyl ester. Malonyl-[acp] methyl ester + Malonyl-[acyl-carrier protein] <=> 3-Ketoglutaryl-[acp] methyl ester + CO2 + Acyl-carrier protein (R10115, EC 2.3.1.179). Catalysed by 3-oxoacyl-[acyl-carrier-protein] synthase II: TRV_01749.
3-Ketoglutaryl-[acp] methyl ester => 3-Hydroxyglutaryl-[acp] methyl ester. 3-Ketoglutaryl-[acp] methyl ester + NADPH + H+ <=> 3-Hydroxyglutaryl-[acp] methyl ester + NADP+ (R10116, EC 1.1.1.100). Catalysed by 3-oxoacyl-[acyl-carrier protein] reductase: TRV_04562, TRV_06443.
Glutaryl-[acp] methyl ester => 3-Ketopimeloyl-[acp] methyl ester. Glutaryl-[acp] methyl ester + Malonyl-[acyl-carrier protein] <=> 3-Ketopimeloyl-[acp] methyl ester + CO2 + Acyl-carrier protein (R10119, EC 2.3.1.179). Catalysed by 3-oxoacyl-[acyl-carrier-protein] synthase II: TRV_01749.
3-Ketopimeloyl-[acp] methyl ester => 3-Hydroxypimeloyl-[acp] methyl ester. 3-Ketopimeloyl-[acp] methyl ester + NADPH + H+ <=> 3-Hydroxypimeloyl-[acp] methyl ester + NADP+ (R10120, EC 1.1.1.100). Catalysed by 3-oxoacyl-[acyl-carrier protein] reductase: TRV_04562, TRV_06443.
8-Amino-7-(carboxyamino)nonanoate => Dethiobiotin. 8-Amino-7-(carboxyamino)nonanoate + ATP <=> Dethiobiotin + ADP + Orthophosphate (R12934, EC 6.3.3.3). Catalysed by bifunctional dethiobiotin synthetase / spermidine---8-amino-7-oxononanoate transaminase: TRV_04743.
8-Amino-7-oxononanoate => 7,8-Diaminononanoate. Spermidine + 8-Amino-7-oxononanoate <=> N-(3-Aminopropyl)-4-aminobutanal + 7,8-Diaminononanoate (R13517, EC 2.6.1.127). Catalysed by bifunctional dethiobiotin synthetase / spermidine---8-amino-7-oxononanoate transaminase: TRV_04743.
Biotin => Biotinyl-5'-AMP. ATP + Biotin <=> Diphosphate + Biotinyl-5'-AMP (R01074, EC 6.3.4.10, 6.3.4.11, 6.3.4.15, 6.3.4.9). Catalysed by biotin---protein ligase: TRV_07820.
Biotinyl-5'-AMP => Holo-[carboxylase]. Biotinyl-5'-AMP + Apo-[carboxylase] <=> AMP + Holo-[carboxylase] (R05145, EC 6.3.4.10, 6.3.4.11, 6.3.4.15, 6.3.4.9). Catalysed by biotin---protein ligase: TRV_07820.

Modules complete in this genome
Biotin biosynthesis, pimeloyl-ACP/CoA => biotin (M00123)
